Rhodococcus sp. AX7B

Carbohydrate-active enzymes of this genome, by CAZy family (locus or protein name [GenBank protein]).
Taxonomy ID: 3397672
Lineage: cellular organisms; Bacteria; Bacillati; Actinomycetota; Actinomycetes; Mycobacteriales; Nocardiaceae; Rhodococcus; unclassified Rhodococcus (in: high G+C Gram-positive bacteria)
Glycoside Hydrolases (GH) in 44 proteins; GlycosylTransferases (GT) in 70 proteins; Carbohydrate Esterases (CE) in 9 proteins; Carbohydrate-Binding Modules (CBM) in 8 proteins

GH1
  ACMTN4_12575 [XOI54676.1]
  ACMTN4_16390 [XOI55376.1]
GH2
  ACMTN4_06465 [XOI53549.1]
GH3
  ACMTN4_09490 [XOI54108.1]
  ACMTN4_22700 [XOI50889.1]
  ACMTN4_23470 [XOI51036.1]
GH6
  ACMTN4_19980 [XOI50383.1]
GH13
  ACMTN4_30190 [XOI52305.1]
  ACMTN4_09395 [XOI54092.1]
  ACMTN4_09035 [XOI54027.1]
  ACMTN4_16740 (TreY) [XOI55444.1]
GH15
  ACMTN4_02720 (OtsB) [XOI52855.1]
  ACMTN4_09770 [XOI54162.1]
GH16
  ACMTN4_06520 [XOI53560.1]
  ACMTN4_06525 [XOI53561.1]
  ACMTN4_23055 [XOI50957.1]
GH23
  ACMTN4_01300 [XOI49854.1]
GH25
  ACMTN4_29475 [XOI52174.1]
GH28
  ACMTN4_22320 [XOI50818.1]
GH43
  ACMTN4_06975 [XOI55583.1]
GH57
  ACMTN4_17480 [XOI55692.1]
GH63
  ACMTN4_29480 (GgH) [XOI52175.1]
GH65
  ACMTN4_14930 [XOI55111.1]
GH76
  ACMTN4_21690 [XOI50704.1]
GH183
  ACMTN4_27415 [XOI51787.1]
  ACMTN4_09255 [XOI54065.1]
GHnc
  ACMTN4_06700 [XOI53591.1]
  ACMTN4_05045 [XOI53286.1]
  ACMTN4_06205 [XOI55571.1]
  ACMTN4_07725 [XOI53785.1]
  ACMTN4_17885 [XOI49990.1]
  ACMTN4_07730 [XOI53786.1]
  ACMTN4_07575 [XOI53757.1]
  ACMTN4_06545 [XOI55576.1]
  ACMTN4_06210 [XOI53502.1]
  ACMTN4_07060 [XOI53658.1]
  ACMTN4_22140 [XOI50785.1]
  ACMTN4_23025 [XOI50951.1]
GHnc+CBM50
  ACMTN4_13115 [XOI54773.1]
  ACMTN4_03040 [XOI52917.1]
GT1
  ACMTN4_11825 [XOI54536.1]
  ACMTN4_10240 [XOI54245.1]
GT2
  ACMTN4_19950 [XOI50377.1]
  ACMTN4_19650 (MftF) [XOI50320.1]
  ACMTN4_28735 [XOI52032.1]
  ACMTN4_23040 [XOI50954.1]
  ACMTN4_23395 [XOI51022.1]
  ACMTN4_31090 [XOI52472.1]
  ACMTN4_19465 [XOI50286.1]
  ACMTN4_18300 [XOI50064.1]
  ACMTN4_10055 [XOI54214.1]
  ACMTN4_30890 [XOI52438.1]
  ACMTN4_31070 [XOI52469.1]
  ACMTN4_22130 [XOI50784.1]
  ACMTN4_23110 [XOI50967.1]
  ACMTN4_23065 [XOI55748.1]
  ACMTN4_18750 [XOI50150.1]
  ACMTN4_23115 [XOI50968.1]
  ACMTN4_06505 [XOI53557.1]
  ACMTN4_03925 [XOI53083.1]
  ACMTN4_23425 [XOI51028.1]
  ACMTN4_19610 [XOI50312.1]
  ACMTN4_31075 [XOI55817.1]
  ACMTN4_23400 [XOI51023.1]
  ACMTN4_06480 [XOI53552.1]
  ACMTN4_10720 [XOI54330.1]
  ACMTN4_23430 [XOI51029.1]
  ACMTN4_06495 [XOI53555.1]
GT4
  ACMTN4_07685 (GlgA) [XOI53777.1]
  ACMTN4_22480 (fragment) [XOI50850.1]
  ACMTN4_22330 [XOI50820.1]
  ACMTN4_01890 [XOI49817.1]
  ACMTN4_23515 [XOI51043.1]
  ACMTN4_19955 [XOI50378.1]
  ACMTN4_22095 [XOI50779.1]
  ACMTN4_19975 [XOI50382.1]
  ACMTN4_17485 [XOI49918.1]
  ACMTN4_20205 [XOI50420.1]
  ACMTN4_22325 [XOI50819.1]
  ACMTN4_17100 [XOI55508.1]
  ACMTN4_22100 [XOI50780.1]
  ACMTN4_06515 [XOI53559.1]
  ACMTN4_19945 [XOI50376.1]
  ACMTN4_20835 [XOI50544.1]
  ACMTN4_20655 (MshA) [XOI50510.1]
  ACMTN4_12640 [XOI54682.1]
GT14
  ACMTN4_23100 [XOI50965.1]
GT20
  ACMTN4_03825 [XOI55541.1]
GT28
  ACMTN4_16950 (MurG) [XOI55484.1]
GT35
  ACMTN4_09040 (GlgP) [XOI54028.1]
GT39
  ACMTN4_06160 [XOI53493.1]
GT51
  ACMTN4_32170 [XOI55827.1]
  ACMTN4_28985 [XOI55796.1]
  ACMTN4_29285 [XOI52140.1]
GT53
  ACMTN4_16385 [XOI55679.1]
  ACMTN4_30960 [XOI52451.1]
  ACMTN4_30965 [XOI52452.1]
GT81
  ACMTN4_07660 [XOI53773.1]
GT85
  ACMTN4_30990 [XOI55814.1]
GT87
  ACMTN4_19780 (fragment) [XOI50343.1]
  ACMTN4_13685 [XOI54880.1]
  ACMTN4_31680 [XOI52580.1]
GT89
  ACMTN4_30905 (ZomB) [XOI52441.1]
GT119
  ACMTN4_04485 (FtsW) [XOI55551.1]
  ACMTN4_16955 (FtsW) [XOI55485.1]
  ACMTN4_29950 [XOI52262.1]
GTnc
  ACMTN4_22090 [XOI50778.1]
  ACMTN4_12545 [XOI54671.1]
  ACMTN4_22220 [XOI50801.1]
  ACMTN4_22105 [XOI50781.1]
CE1
  ACMTN4_30915 [XOI52443.1]
  ACMTN4_17320 [XOI49887.1]
  ACMTN4_30910 [XOI52442.1]
CE4
  ACMTN4_04530 (PuuE) [XOI53190.1]
CE9
  ACMTN4_08685 [XOI53965.1]
  ACMTN4_03740 [XOI53049.1]
CE14
  ACMTN4_06715 (McA) [XOI55579.1]
  ACMTN4_20670 [XOI50513.1]
  ACMTN4_07115 (MshB) [XOI53668.1]
CBM13+GH16
  ACMTN4_24925 [XOI51312.1]
CBM48+GH13
  ACMTN4_09030 (GlgB) [XOI55599.1]
  ACMTN4_16785 (TreZ) [XOI55453.1]
  ACMTN4_16735 (GlgX) [XOI55443.1]
CBM50
  ACMTN4_22850 [XOI50917.1]
  ACMTN4_08490 [XOI55595.1]